# RNA biosynthesis > RNA polymerase II-dependent transcription > transcription co-activation > MEDIATOR complex > tail module > component MED3/MED27

Organism: Tarenaya hassleriana
Source: MapMan bin assignment (PLAZA 5.0)

Genes assigned to this bin (1):
- THA.LOC104816617

Identifier: 15.3.4.4.3.2
Parent bin: RNA biosynthesis > RNA polymerase II-dependent transcription > transcription co-activation > MEDIATOR complex > tail module
